Pentose phosphate pathway in Tachuris rubrigastra

Class: Carbohydrate degradation. Proteins placed by automatic annotation (unreviewed entries).

Sub-pathway: D-glyceraldehyde 3-phosphate and beta-D-fructose 6-phosphate from D-ribose 5-phosphate and D-xylulose 5-phosphate (non-oxidative stage)
Step 2 of 3: transaldolase (EC 2.2.1.2). Genes: Taldo1 (TACRUB_R00413, A0A7K4WK65)
  D-sedoheptulose 7-phosphate + D-glyceraldehyde 3-phosphate = D-erythrose 4-phosphate + beta-D-fructose 6-phosphate [RHEA:17053]

Sub-pathway: D-ribulose 5-phosphate from D-glucose 6-phosphate (oxidative stage)
Step 2 of 3: 6-phosphogluconolactonase (EC 3.1.1.31); glucose-6-phosphate dehydrogenase (NADP(+)) (EC 1.1.1.49); glucose-6-phosphate dehydrogenase [NAD(P)(+)] (EC 1.1.1.363); glucose 1-dehydrogenase [NAD(P)(+)] (EC 1.1.1.47). Genes: H6pd (TACRUB_R06090, A0A7K4W4H7)
  6-phospho-D-glucono-1,5-lactone + H2O = 6-phospho-D-gluconate + H(+) [RHEA:12556]
  D-glucose 6-phosphate + NADP(+) = 6-phospho-D-glucono-1,5-lactone + NADPH + H(+) [RHEA:15841]
  D-glucose 6-phosphate + NAD(+) = 6-phospho-D-glucono-1,5-lactone + NADH + H(+) [RHEA:38215]
  D-glucosamine 6-phosphate + NADP(+) = 2-amino-2-deoxy-6-phospho-D-glucono-1,5-lactone + NADPH + 2 H(+) [RHEA:62088]
  2-deoxy-D-glucose 6-phosphate + NAD(+) = 2-deoxy-6-phospho-D-glucono-1,5-lactone + NADH + H(+) [RHEA:62064]
  D-glucose 6-sulfate + NADP(+) = 6-sulfo-D-glucono-1,5-lactone + NADPH + H(+) [RHEA:62080]
  D-galactose 6-phosphate + NADP(+) = 6-phospho-D-galactono-1,5-lactone + NADPH + H(+) [RHEA:62072]
  D-glucose + NADP(+) = D-glucono-1,5-lactone + NADPH + H(+) [RHEA:14405]
  D-glucose + NAD(+) = D-glucono-1,5-lactone + NADH + H(+) [RHEA:14293]
  D-galactose 6-phosphate + NAD(+) = 6-phospho-D-galactono-1,5-lactone + NADH + H(+) [RHEA:62076]
  2-deoxy-D-glucose 6-phosphate + NADP(+) = 2-deoxy-6-phospho-D-glucono-1,5-lactone + NADPH + H(+) [RHEA:62068]
Step 3 of 3: phosphogluconate dehydrogenase (NADP(+)-dependent, decarboxylating) (EC 1.1.1.44). Genes: Pgd (TACRUB_R06095, A0A7K4W4G3)
  6-phospho-D-gluconate + NADP(+) = D-ribulose 5-phosphate + CO2 + NADPH [RHEA:10116]

Not placed at a step:
Other members. Genes: Rpia (TACRUB_R14732, A0A7K4WQM3)
